Organism: Populus trichocarpa
Source: MapMan bin assignment (PLAZA 5.0)

Genes assigned to this bin (2):
- cemA (envelope membrane protein)
- Potri.016G094100

MapMan bin: Photosynthesis > photophosphorylation > photosystem II > photosynthetic acclimation > non-photochemical quenching (NPQ) > qE/qZ-type quenching > regulatory protein (YCF10)
Identifier: 1.1.1.5.3.1.6
Parent bin: Photosynthesis > photophosphorylation > photosystem II > photosynthetic acclimation > non-photochemical quenching (NPQ) > qE/qZ-type quenching
